Hexose metabolism in Aureimonas phyllosphaerae

Class: Carbohydrate metabolism. Proteins placed by automatic annotation (unreviewed entries).

Member: aldose 1-epimerase (EC 5.1.3.3). Genes: GGR05_001091 (A0A7W6BTU5)
  alpha-D-glucose = beta-D-glucose [RHEA:10264]
